MRPS28
Organism: Homo sapiens
Evidence: text mining, prediction, high-throughput screens or automatic expansion of pathway diagrams; not curated as such by hand
Identifier: Q9Y2Q9
Protein name: Small ribosomal subunit protein bS1m

Text-mined or predicted regulation:
- Transcription factors without a cited paper, each regulates transcription of MRPS28: CEBPA, CTCF, E2F4, EGR1, ESR1, FOS, FOXA1, GATA2, GATA3, MITF, PRDM14, STAT1, TAL1, TFAP2C [PAZAR, DoRothEA confidence D]; E2F1 [ARACNe-GTEx, PAZAR, DoRothEA confidence D]; HINFP [ReMap, DoRothEA confidence D]; HNF4A [HOCOMOCO, PAZAR, DoRothEA confidence C]; NR2C2 [JASPAR, ReMap, DoRothEA confidence C]